One subsystem of EMBL GEMs Tsukamurella pseudospumae JCM 13375, a genome-scale metabolic model of Tsukamurella pseudospumae JCM 13375: 3 reactions and 2 genes.
The model file names no subsystems; reactions are grouped by the subsystem or pathway that their identifiers have in BiGG, VMH, KEGG or MetaCyc, so a group may be only a fragment of its pathway.

reaction | equation | compartment | EC | gene rule | PMID
Glyoxalate carboligase | 2 Glyoxylate + H+ => 2-Hydroxy-3-oxopropanoate + CO2 | cytosol | 4.1.1.47 | WP_068570883.1 | -
Glycerate kinase | ATP + (R)-Glycerate => 3-Phospho-D-glycerate + ADP + H+ | cytosol | 2.7.1.31 | WP_068570882.1 | -
OXACOAL | ATP + Coenzyme A + Oxalate => AMP + Oxalyl-CoA + Diphosphate | cytosol | 6.2.1.8 | - | -

Genes: WP_068570883.1, WP_068570882.1

Subsystem: Glyoxylate Metabolism